Organism: Litorilituus sediminis JCM 17549, genome GCF_004295665.1 (Gammaproteobacteria); 7 of 8 orthologous groups of one pathway present.

- CysN, Sulfate adenylyltransferase large subunit (COG2895; EC 2.7.7.4): EMK97_RS00535 (WP_130598441.1, 466 aa)
  sulfate + ATP + H(+) = adenosine 5'-phosphosulfate + diphosphate
- CysC, Adenylylsulfate kinase (COG0529; EC 2.7.1.25): EMK97_RS00545 (WP_130598445.1, 199 aa)
  adenosine 5'-phosphosulfate + ATP = 3'-phosphoadenylyl sulfate + ADP + H(+)
- CysH, Phosphoadenylyl sulfate (PAPS) reductase (COG0175; EC 1.8.4.8): EMK97_RS00530 (WP_130598439.1, 299 aa), EMK97_RS09570 (WP_130601614.1, 253 aa)
  [thioredoxin]-disulfide + sulfite + adenosine 3',5'-bisphosphate + 2 H(+) = [thioredoxin]-dithiol + 3'-phosphoadenylyl sulfate
- CysJ, Sulfite reductase alpha subunit (flavoprotein) (COG0369; EC 1.8.1.2): EMK97_RS09580 (WP_130604446.1, 611 aa)
  hydrogen sulfide + 3 NADP(+) + 3 H2O = sulfite + 3 NADPH + 4 H(+)
- CysI, Sulfite reductase beta subunit (hemoprotein) (COG0155; EC 1.8.1.2): EMK97_RS09575 (WP_130601616.1, 577 aa)
  hydrogen sulfide + 3 NADP(+) + 3 H2O = sulfite + 3 NADPH + 4 H(+)
- CysE, Serine acetyltransferase (COG1045; EC 2.3.1.30): EMK97_RS06700 (WP_130600596.1, 269 aa)
  L-serine + acetyl-CoA = O-acetyl-L-serine + CoA
- CysK, Cysteine synthase (COG0031; EC 2.5.1.47): EMK97_RS00680 (WP_130598491.1, 331 aa), EMK97_RS08275 (WP_130601142.1, 324 aa)
  O-acetyl-L-serine + hydrogen sulfide = L-cysteine + acetate
Not found in this genome: MET3 (COG2046)

Pathway or system: Cysteine biosynthesis.
